Organism: Triplophysa tibetana. Proteins placed by automatic annotation (unreviewed entries).

Member: phosphatidylinositol-4,5-bisphosphate 3-kinase (EC 2.7.1.153); non-specific serine/threonine protein kinase (EC 2.7.11.1); phosphatidylinositol 3-kinase (EC 2.7.1.137); phosphatidylinositol-4-phosphate 3-kinase (EC 2.7.1.154). Genes: E1301_Tti011471 (A0A5A9PIG3)
  a 1,2-diacyl-sn-glycero-3-phospho-(1D-myo-inositol-4,5-bisphosphate) + ATP = a 1,2-diacyl-sn-glycero-3-phospho-(1D-myo-inositol-3,4,5-trisphosphate) + ADP + H(+) [RHEA:21292]
  L-seryl-[protein] + ATP = O-phospho-L-seryl-[protein] + ADP + H(+) [RHEA:17989]
  a 1,2-diacyl-sn-glycero-3-phospho-(1D-myo-inositol) + ATP = a 1,2-diacyl-sn-glycero-3-phospho-(1D-myo-inositol-3-phosphate) + ADP + H(+) [RHEA:12709]
  a 1,2-diacyl-sn-glycero-3-phospho-(1D-myo-inositol 4-phosphate) + ATP = a 1,2-diacyl-sn-glycero-3-phospho-(1D-myo-inositol-3,4-bisphosphate) + ADP + H(+) [RHEA:18373]
Member: phosphatidylinositol-4,5-bisphosphate 3-kinase (EC 2.7.1.153); non-specific serine/threonine protein kinase (EC 2.7.11.1); phosphatidylinositol 3-kinase (EC 2.7.1.137). Genes: E1301_Tti022192 (A0A5A9NAT2)
  a 1,2-diacyl-sn-glycero-3-phospho-(1D-myo-inositol-4,5-bisphosphate) + ATP = a 1,2-diacyl-sn-glycero-3-phospho-(1D-myo-inositol-3,4,5-trisphosphate) + ADP + H(+) [RHEA:21292]
  L-seryl-[protein] + ATP = O-phospho-L-seryl-[protein] + ADP + H(+) [RHEA:17989]
  a 1,2-diacyl-sn-glycero-3-phospho-(1D-myo-inositol) + ATP = a 1,2-diacyl-sn-glycero-3-phospho-(1D-myo-inositol-3-phosphate) + ADP + H(+) [RHEA:12709]
  1-octadecanoyl-2-(5Z,8Z,11Z,14Z)-eicosatetraenoyl-sn-glycero-3-phospho-1D-myo-inositol 4,5-bisphosphate + ATP = 1-octadecanoyl-2-(5Z,8Z,11Z,14Z-eicosatetraenoyl)-sn-glycero-3-phospho-(1D-myo-inositol 3,4,5-triphosphate) + ADP + H(+) [RHEA:43396]
  1,2-dioctanoyl-sn-glycero-3-phospho-(1D-myo-inositol-4,5-bisphosphate) + ATP = 1,2-dioctanoyl-sn-glycero-3-phospho-(1D-myo-inositol-3,4,5-trisphosphate) + ADP + H(+) [RHEA:55632]
Member: phosphatidylinositol-4,5-bisphosphate 3-kinase (EC 2.7.1.153); non-specific serine/threonine protein kinase (EC 2.7.11.1); phosphatidylinositol 3-kinase (EC 2.7.1.137). Genes: E1301_Tti014868 (A0A5A9NC53)
  a 1,2-diacyl-sn-glycero-3-phospho-(1D-myo-inositol-4,5-bisphosphate) + ATP = a 1,2-diacyl-sn-glycero-3-phospho-(1D-myo-inositol-3,4,5-trisphosphate) + ADP + H(+) [RHEA:21292]
  L-seryl-[protein] + ATP = O-phospho-L-seryl-[protein] + ADP + H(+) [RHEA:17989]
  1-octadecanoyl-2-(5Z,8Z,11Z,14Z)-eicosatetraenoyl-sn-glycero-3-phospho-1D-myo-inositol 4,5-bisphosphate + ATP = 1-octadecanoyl-2-(5Z,8Z,11Z,14Z-eicosatetraenoyl)-sn-glycero-3-phospho-(1D-myo-inositol 3,4,5-triphosphate) + ADP + H(+) [RHEA:43396]
  a 1,2-diacyl-sn-glycero-3-phospho-(1D-myo-inositol) + ATP = a 1,2-diacyl-sn-glycero-3-phospho-(1D-myo-inositol-3-phosphate) + ADP + H(+) [RHEA:12709]
  1,2-dioctanoyl-sn-glycero-3-phospho-(1D-myo-inositol-4,5-bisphosphate) + ATP = 1,2-dioctanoyl-sn-glycero-3-phospho-(1D-myo-inositol-3,4,5-trisphosphate) + ADP + H(+) [RHEA:55632]
Member: phosphatidylinositol-4,5-bisphosphate 3-kinase (EC 2.7.1.153). Genes: E1301_Tti010975 (A0A5A9MWN7), E1301_Tti002528 (A0A5A9NFI7)
  a 1,2-diacyl-sn-glycero-3-phospho-(1D-myo-inositol-4,5-bisphosphate) + ATP = a 1,2-diacyl-sn-glycero-3-phospho-(1D-myo-inositol-3,4,5-trisphosphate) + ADP + H(+) [RHEA:21292]
  1-octadecanoyl-2-(5Z,8Z,11Z,14Z)-eicosatetraenoyl-sn-glycero-3-phospho-1D-myo-inositol 4,5-bisphosphate + ATP = 1-octadecanoyl-2-(5Z,8Z,11Z,14Z-eicosatetraenoyl)-sn-glycero-3-phospho-(1D-myo-inositol 3,4,5-triphosphate) + ADP + H(+) [RHEA:43396]

Pathway: phosphatidylinositol phosphate biosynthesis (phospholipid metabolism) in Triplophysa tibetana.
